D-ribose degradation in Levilactobacillus paucivorans

Class: Carbohydrate metabolism. Proteins placed by automatic annotation (unreviewed entries).

Sub-pathway: D-ribose 5-phosphate from beta-D-ribopyranose
Step 1 of 2: D-ribose pyranase (EC 5.4.99.62). Genes: rbsD (IV54_GL001073, A0A0R2LGD3)
  beta-D-ribopyranose = beta-D-ribofuranose [RHEA:25432]
Step 2 of 2: ribokinase (EC 2.7.1.15). Genes: rbsK (IV54_GL001976, A0A0R2LVA5)
  D-ribose + ATP = D-ribose 5-phosphate + ADP + H(+) [RHEA:13697]
